Glycolysis in Mixta intestinalis

Class: Carbohydrate degradation. Proteins placed by automatic annotation (unreviewed entries).

Sub-pathway: D-glyceraldehyde 3-phosphate and glycerone phosphate from D-glucose
Step 2 of 4: glucose-6-phosphate isomerase (EC 5.3.1.9). Genes: pgi (C7M51_03101, A0A6P1Q2F1)
  alpha-D-glucose 6-phosphate = beta-D-fructose 6-phosphate [RHEA:11816]
Step 3 of 4: 6-phosphofructokinase (EC 2.7.1.11). Genes: pfkA (C7M51_03285, A0A6P1Q3Z9)
  beta-D-fructose 6-phosphate + ATP = beta-D-fructose 1,6-bisphosphate + ADP + H(+) [RHEA:16109]
Step 4 of 4: fructose-bisphosphate aldolase (EC 4.1.2.13). Genes: fbaA (C7M51_02634, A0A6P1Q194)
  beta-D-fructose 1,6-bisphosphate = D-glyceraldehyde 3-phosphate + dihydroxyacetone phosphate [RHEA:14729]

Sub-pathway: D-glyceraldehyde 3-phosphate from glycerone phosphate
Step 1 of 1: triose-phosphate isomerase (EC 5.3.1.1). Genes: tpiA (C7M51_03282, A0A6P1Q3G1)
  D-glyceraldehyde 3-phosphate = dihydroxyacetone phosphate [RHEA:18585]

Sub-pathway: pyruvate from D-glyceraldehyde 3-phosphate
Step 2 of 5: phosphoglycerate kinase (EC 2.7.2.3). Genes: pgk (C7M51_02635, A0A6P1Q273)
  (2R)-3-phosphoglycerate + ATP = (2R)-3-phospho-glyceroyl phosphate + ADP [RHEA:14801]
Step 3 of 5: phosphoglycerate mutase (2,3-diphosphoglycerate-dependent) (EC 5.4.2.11); phosphoglycerate mutase (2,3-diphosphoglycerate-independent) (EC 5.4.2.12). Genes: gpmA (C7M51_00597, A0A6P1PW99), pspB_2 (C7M51_04307, A0A6P1Q4L1)
  (2R)-2-phosphoglycerate = (2R)-3-phosphoglycerate [RHEA:15901]
Step 4 of 5: phosphopyruvate hydratase (EC 4.2.1.11). Genes: eno (C7M51_02541, A0A6P1Q1P8)
  (2R)-2-phosphoglycerate = phosphoenolpyruvate + H2O [RHEA:10164]
Step 5 of 5: pyruvate kinase (EC 2.7.1.40). Genes: pykF (C7M51_01171, A0A6P1PXK8), pykA (C7M51_01628, A0A6P1PZ65)
  pyruvate + ATP = phosphoenolpyruvate + ADP + H(+) [RHEA:18157]
